Organism: Tetrapyrgos nigripes. Proteins placed by automatic annotation (unreviewed entries).

Other members. Genes: D9758_013255 (A0A8H5CM53)

Pathway: urate degradation (purine metabolism) in Tetrapyrgos nigripes.
